A KEGG organism pathway
Organism: Peribacillus psychrosaccharolyticus (Prokaryotes > Bacteria > Bacilli > Peribacillus)
Projected from a reference pathway through KEGG orthologs, so not all of it need apply to this organism.

Genes:
- I6J18_16020: undecaprenyl/decaprenyl-phosphate alpha-N-acetylglucosaminyl 1-phosphate transferase [K02851; EC 2.7.8.33, 2.7.8.35]

This pathway is O-Antigen repeat unit biosynthesis - Peribacillus psychrosaccharolyticus.
KEGG pathway ppsr00542
Class: Metabolism > Glycan biosynthesis and metabolism

O-antigen is a repetitive glycan polymer synthesized as the most variable part in the lipopolysaccharide (LPS) biosynthesis (map00541). Structural diversity of O-antigen repeat units results from genetic diversity as summarized here for completely sequenced Escherichia coli genomes, many of which are for pathogenic strains.
